EMBL GEMs Nocardia donostiensis W9944: Pyruvate metabolism
Organism: Nocardia donostiensis W9944
12 reactions and 18 genes.
The model file names no subsystems; reactions are grouped by the subsystem or pathway that their identifiers have in BiGG, VMH, KEGG or MetaCyc, so a group may be only a fragment of its pathway.

1. Acetate kinase, EC 2.7.2.15
   Acetate + ATP <-> Acetyl phosphate + ADP  (cytosol)
   Genes: WP_077115703.1

2. Phosphotransacetylase, EC 2.3.1.8
   Acetyl-CoA + Phosphate <-> Acetyl phosphate + CoA  (cytosol)
   Genes: WP_077115573.1

3. Acetyl-CoA synthetase, EC 6.2.1.1
   Acetate + ATP + CoA -> Acetyl-CoA + AMP + Diphosphate  (cytosol)
   Genes: WP_077118711.1 or WP_081514191.1

4. Acetaldehyde dehydrogenase (acetylating), EC 1.2.1.10
   Acetaldehyde + CoA + NAD+ <-> Acetyl-CoA + H+ + NADH  (cytosol)
   Genes: WP_077115286.1 or WP_081514102.1

5. Aldose reductase (acetol)
   Acetol + H+ + NADPH -> (S)-Propane-1,2-diol + NADP+  (cytosol)

6. (S)-Malate:(acceptor) oxidoreductase, EC 1.1.5.4
   FAD + L-Malate -> FADH2 + Oxaloacetate  (cytosol)
   Genes: WP_081514291.1

7. D-Lactaldehyde NAD+ oxidoreductase (glutathione-formylating)
   Reduced glutathione + D-Lactaldehyde + NAD+ <-> H+ + (R)-S-Lactoylglutathione + NADH  (cytosol)
   Genes: WP_077114835.1 or WP_077115467.1 or WP_077116543.1

8. L LACD
   L-Lactate + 2 Ferricytochrome c -> Pyruvate + 2 Ferrocytochrome c C42H53FeN8O6S2  (cytosol)
   Genes: WP_077115163.1

9. Pyruvate flavodoxin oxidoreductase, EC 1.2.7.-, 1.2.7.1
   CoA + H+ + Pyruvate + Flavodoxin (oxidized) - obsolete -> Acetyl-CoA + CO2 + Flavodoxin (reduced) - obsolete  (cytosol)
   Genes: WP_081513160.1 and WP_081514819.1

10. Pyruvate decarboxylase, EC 4.1.1.1
   H+ + Pyruvate -> Acetaldehyde + CO2  (cytosol)
   Genes: WP_077118023.1

11. Alcohol dehydrogenase  reverse rxn  acetaldehyde   ethanol, EC 1.1.1.71
   Acetaldehyde + H+ + NADH -> Ethanol + NAD+  (cytosol)
   Genes: WP_081514804.1

12. Alcohol dehydrogenase (ethanol), EC 1.1.1.71
   Ethanol + NAD+ <-> Acetaldehyde + H+ + NADH  (cytosol)
   Genes: WP_077116543.1 or WP_077120247.1 or WP_081514804.1 or WP_081514948.1 or WP_081515033.1